Pathway: Phenylalanine, tyrosine and tryptophan biosynthesis - Salmo salar (Atlantic salmon)
KEGG pathway sasa00400
Organism: Salmo salar (Atlantic salmon) (Eukaryotes > Animals > Fishes > other Teleostei)
Derived from the reference map by orthology, which does not show that the pathway is active here.
Class: Metabolism > Amino acid metabolism

## Reactions
Phenylpyruvate <=> L-Phenylalanine. L-Phenylalanine + 2-Oxoglutarate <=> Phenylpyruvate + L-Glutamate (R00694, EC 2.6.1.1, 2.6.1.5). Catalysed by tyrosine aminotransferase: tat (106560893), 106573680; aspartate aminotransferase, cytoplasmic: got1 (100196717), 106564367, got1l1 (106579841), 106589763, 106591329; aspartate aminotransferase, mitochondrial: AATM (106560816), AATM (106562243), AATM (106573756), AATM (106587404).
3-(4-Hydroxyphenyl)pyruvate <=> L-Tyrosine. L-Tyrosine + 2-Oxoglutarate <=> 3-(4-Hydroxyphenyl)pyruvate + L-Glutamate (R00734, EC 2.6.1.1, 2.6.1.5). Catalysed by tyrosine aminotransferase: tat, 106573680; aspartate aminotransferase, cytoplasmic: got1, 106564367, got1l1, 106589763, 106591329; aspartate aminotransferase, mitochondrial: AATM.
L-Phenylalanine => Phenylpyruvate. L-Phenylalanine + H2O + Oxygen <=> Phenylpyruvate + Ammonia + Hydrogen peroxide (R00689, EC 1.4.3.2). Catalysed by L-amino-acid oxidase: 106561133, 106580948, il4i1 (106612549).
L-Phenylalanine => L-Tyrosine. Tetrahydrobiopterin + L-Phenylalanine + Oxygen <=> Dihydrobiopterin + L-Tyrosine + H2O (R01795, EC 1.14.16.1). Catalysed by phenylalanine-4-hydroxylase: 106576281, 106609449.
L-Tyrosine => 3-(4-Hydroxyphenyl)pyruvate. L-Tyrosine + H2O + Oxygen <=> 3-(4-Hydroxyphenyl)pyruvate + Ammonia + Hydrogen peroxide (R00729, EC 1.4.3.2). Catalysed by L-amino-acid oxidase: 106561133, 106580948, il4i1.
